# Secondary metabolism > phenolics

Organism: Solanum lycopersicum
Source: MapMan bin assignment (PLAZA 5.0)

Secondary metabolism > phenolics > p-coumaroyl-CoA biosynthesis (22):
- 4CL (4-coumarate--CoA ligase)
- LOC101243631 (phenylalanine ammonia-lyase-like)
- LOC101243656 (phenylalanine ammonia-lyase 6)
- LOC101244196 (trans-cinnamate 4-monooxygenase C4H2)
- LOC101245039 (4-coumarate--CoA ligase-like)
- LOC101245770 (F-box/kelch-repeat protein At1g80440-like)
- LOC101246810 (F-box/kelch-repeat protein At1g80440-like)
- LOC101248210 (4-coumarate--CoA ligase)
- LOC101251197 (4-coumarate--CoA ligase)
- LOC101251313 (F-box/kelch-repeat protein At1g55270)
- LOC101251363 (4-coumarate--CoA ligase)
- LOC101255619 (F-box/kelch-repeat protein At1g55270)
- LOC101266280 (F-box/kelch-repeat protein At1g15670)
- LOC104646546 (F-box/kelch-repeat protein At1g80440)
- PAL2 (phenylalanine ammonia-lyase 2)
- PAL3 (phenylalanine ammonia-lyase 3)
- PAL5 (phenylalanine ammonia-lyase 5)
- Solyc00g500095.1
- Solyc00g500353.1
- Solyc03g042560.3
- Solyc09g007890.1
- Solyc10g011925.1

Secondary metabolism > phenolics > flavonoid biosynthesis (45):
- ACAT4 (acetyl-CoA C-acetyltranferase 4)
- ACAT5 (acetyl-CoA C-acetyltranferase 5)
- CHI1 (chalcone--flavonone isomerase 1)
- CHI2 (chalcone--flavonone isomerase)
- CHS1 (chalcone synthase)
- CHS2 (chalcone synthase)
- DMR6-1 (protein DMR6-like oxygenase)
- F3'5'H (flavonoid 3'5' hydroxylase)
- F3'H (flavonoid 3'-monooxygenase)
- F3H (flavanone 3-dioxygenase)
- LOC101245061 (chalcone synthase B)
- LOC101246424 (F-box/kelch-repeat protein At1g23390)
- LOC101249699 (flavonol synthase/flavanone 3-hydroxylase)
- LOC101250233 (3-hydroxyisobutyryl-CoA hydrolase-like protein 5)
- LOC101250524 (3-hydroxyisobutyryl-CoA hydrolase-like protein 5)
- LOC101250973 (acetyl-CoA carboxylase 1-like)
- LOC101256719 (scopoletin glucosyltransferase-like)
- LOC101257511 (scopoletin glucosyltransferase-like)
- LOC101258176 (polyphenol oxidase D, chloroplastic)
- LOC101258702 (scopoletin glucosyltransferase-like)
- LOC101258774 (polyphenol oxidase B, chloroplastic-like)
- LOC101259064 (polyphenol oxidase F, chloroplastic)
- LOC101259357 (polyphenol oxidase E, chloroplastic)
- LOC101260093 (anthocyanidin 3-O-glucosyltransferase)
- LOC101261257 (polyphenol oxidase E, chloroplastic-like)
- LOC101262011 (2-alkenal reductase (NADP(+)-dependent))
- LOC101263372 (polyphenol oxidase, chloroplastic-like)
- LOC101263493 (anthocyanidin reductase ((2S)-flavan-3-ol-forming))
- LOC101263879 (3-hydroxyisobutyryl-CoA hydrolase-like protein 5)
- LOC101264853 (cytochrome P450 93A2-like)
- LOC101266223 (chalcone isomerase-like protein 2)
- LOC606710 (polyphenol oxidase A)
- Solyc02g085020.4
- Solyc03g114710.4
- Solyc06g054520.2
- Solyc07g006720.4
- Solyc07g043717.1
- Solyc07g044720.3
- Solyc07g044730.4
- Solyc08g074640.1
- Solyc08g074650.4
- Solyc08g080040.4
- Solyc09g075670.1
- Solyc12g098090.1
- twi1 (scopoletin glucosyltransferase)

Secondary metabolism > phenolics > coumarin biosynthesis (1):
- Solyc04g079720.4

Identifier: 9.2
Parent bin: Secondary metabolism
Child terms with annotated genes: Secondary metabolism > phenolics > p-coumaroyl-CoA biosynthesis (22); Secondary metabolism > phenolics > flavonoid biosynthesis (45); Secondary metabolism > phenolics > coumarin biosynthesis (1)
